Photosynthesis > photophosphorylation > linear electron flow
Brassica oleracea, MapMan bin assignment (PLAZA 5.0)

Identifier: 1.1.5
Parent bin: Photosynthesis > photophosphorylation
Child terms with annotated genes: Photosynthesis > photophosphorylation > linear electron flow > ferredoxin electron carrier activities (12); Photosynthesis > photophosphorylation > linear electron flow > ferredoxin-NADP reductase (FNR) activity (8)

Photosynthesis > photophosphorylation > linear electron flow > ferredoxin electron carrier activities (12):
- BolC9t54999H
- BolC5t29671H
- BolC4t23903H
- BolC8t49044H
- BolC9t59517H
- BolC3t15525H
- BolC8t47934H
- BolC4t27209H
- BolC1t03721H
- BolC5t31928H
- BolC1t02753H
- BolC4t24231H

Photosynthesis > photophosphorylation > linear electron flow > ferredoxin-NADP reductase (FNR) activity (8):
- BolC2t11399H
- BolC2t12556H
- BolC3t16157H
- BolC5t33383H
- BolC7t42876H
- BolC8t49627H
- BolC9t53021H
- BolC9t54088H
